# Protein modification > phosphorylation > AGC protein kinase superfamily > protein kinase (PDK)

Organism: Oryza sativa ssp. indica
Source: MapMan bin assignment (PLAZA 5.0)

Genes assigned to this bin (1):
- OsR498G0102422600.01

Identifier: 18.4.6.2
Parent bin: Protein modification > phosphorylation > AGC protein kinase superfamily
